Path2Models BMID000000140230: Carbon fixation pathways in prokaryotes
Organism: Candida dubliniensis (strain CD36 / ATCC MYA-646 / CBS 7987 / NCPF 3949 / NRRL Y-17841)
22 reactions and 42 genes.
The model assigns no subsystems; reactions are grouped by the KEGG pathway of their KEGG reaction, so a group may be only a fragment of its pathway. Arrows are two-way because the pipeline did not curate directions.

1. Succinate:CoA ligase (ADP-forming) (MNXR4958_i), EC 6.2.1.4, 6.2.1.5
   ADP + phosphate + succinyl-CoA(5-) <=> CoA + succinate(2-) + ATP  (intracellular)
   Genes: LSC1 [CD36_01550] or LSC2 [CD36_32310]

2. Succinate:(acceptor) oxidoreductase (MNXR55430_i), EC 1.3.5.1, 1.3.99.1
   H(+) + succinate(2-) + FAD <=> H(+) + FADH2 + fumarate(2-)  (intracellular)
   Genes: CD36_03670 or SDH1 [CD36_05000] or CD36_16550 or SDH2 [CD36_30410] or SDH12 [CD36_46090] or SDH4 [CD36_54880]

3. (S)-malate hydro-lyase (fumarate-forming) (MNXR2338_i), EC 4.2.1.2
   H2O + fumarate(2-) <=> (S)-malate  (intracellular)
   Genes: FUM11 [CD36_29890] or FUM12 [CD36_87520]

4. (S)-malate:NAD+ oxidoreductase (MNXR3464_i), EC 1.1.1.299, 1.1.1.37, 1.1.1.38
   H(+) + NADH(2-) + oxaloacetate <=> NAD(+) + (S)-malate  (intracellular)
   Genes: MDH1-3 [CD36_24490] or MDH1 [CD36_25650] or MDH1-1 [CD36_41790]

5. 5-methyltetrahydrofolate:NAD+ oxidoreductase (MNXR3644_i), EC 1.5.1.20
   H(+) + NADH(2-) + (6R)-5,10-methylenetetrahydrofolate <=> 5-methyltetrahydrofolate(2-) + NAD(+)  (intracellular)
   Genes: CD36_24470 or MET13 [CD36_82930]

6. isocitrate hydro-lyase (cis-aconitate-forming) (MNXR30609_i), EC 4.2.1.3
   H2O + cis-aconitate(3-) <=> isocitrate(3-)  (intracellular)
   Genes: ACO2 [CD36_31190] or ACO1 [CD36_33840]

7. Isocitrate:NADP+ oxidoreductase (decarboxylating) (MNXR31729_i), EC 1.1.1.42
   CO(2) + 2-oxoglutarate + NADPH <=> NADP(+) + isocitrate(3-)  (intracellular)
   Genes: IDP1 [CD36_20310] or IDP2 [CD36_27320] or IDH1 [CD36_09070] or IDH2 [CD36_17850]

8. 3-hydroxypropionate:NADP+ oxidoreductase (MNXR8993_i), EC 1.1.1.-, 1.1.1.298
   H(+) + 3-oxopropanoate + NADPH <=> NADP(+) + 3-hydroxypropanoate  (intracellular)
   Genes: CD36_41510

9. 3-oxopropanoate:NADP+ oxidoreductase (CoA-malonylating) (MNXR8994_i), EC 1.2.1.-, 1.2.1.18, 1.2.1.75
   H(+) + malonyl-CoA(5-) + NADPH <=> CoA + 3-oxopropanoate + NADP(+)  (intracellular)
   Genes: ALD6 [CD36_44770]

10. 5,10-methylenetetrahydrofolate:NADP+ oxidoreductase (MNXR3642_i), EC 1.5.1.5
   (6R)-5,10-methylenetetrahydrofolate + NADP(+) <=> (6R)-5,10-methenyltetrahydrofolate + NADPH  (intracellular)
   Genes: MIS12 [CD36_25100] or MIS11 [CD36_32540] or CD36_44370

11. 5,10-Methenyltetrahydrofolate 5-hydrolase (decyclizing) (MNXR3641_i), EC 3.5.4.9, 6.3.4.3
   H2O + (6R)-5,10-methenyltetrahydrofolate <=> H(+) + 10-formyltetrahydrofolate(2-)  (intracellular)
   Genes: MIS12 [CD36_25100] or MIS11 [CD36_32540]

12. Formate:tetrahydrofolate ligase (ADP-forming) (MNXR2319_i), EC 3.5.4.9, 6.3.4.3
   ATP + formate + (6S)-5,6,7,8-tetrahydrofolate <=> 10-formyltetrahydrofolate(2-) + ADP + phosphate  (intracellular)
   Genes: MIS12 [CD36_25100] or MIS11 [CD36_32540] or ADE8 [CD36_17860] or ADE17 [CD36_29380]

13. citrate hydro-lyase (cis-aconitate-forming) (MNXR443_i), EC 4.2.1.3, 4.2.1.4
   H2O + cis-aconitate(3-) <=> citrate  (intracellular)
   Genes: ACO2 [CD36_31190] or ACO1 [CD36_33840]

14. acetyl-CoA:oxaloacetate C-acetyltransferase [(pro-S)-carboxymethyl-forming, ADP-phosphorylating] (MNXR389_i), EC 2.3.3.8, 4.1.3.6
   CoA + citrate + ATP <=> acetyl-CoA(4-) + oxaloacetate + ADP + phosphate  (intracellular)
   Genes: CIT1 [CD36_28700]

15. Acetate:CoA ligase (AMP-forming) (MNXR453_i), EC 6.2.1.1
   diphosphate(3-) + AMP + acetyl-CoA(4-) <=> CoA + acetate + ATP  (intracellular)
   Genes: ACS2 [CD36_04040] or ACS1 [CD36_24410]

16. Acetyl-CoA:acetyl-CoA C-acetyltransferase (MNXR341_i), EC 2.3.1.16, 2.3.1.9
   CoA + acetoacetyl-CoA(4-) <=> 2 acetyl-CoA(4-)  (intracellular)
   Genes: ERG10 [CD36_18960]

17. Acetyl-CoA:carbon-dioxide ligase (ADP-forming) (MNXR358_i), EC 6.4.1.2
   H(+) + malonyl-CoA(5-) + ADP + phosphate <=> acetyl-CoA(4-) + ATP + bicarbonate  (intracellular)
   Genes: ACC1 [CD36_25740]

18. Pyruvate:carbon-dioxide ligase (ADP-forming) (MNXR4112_i), EC 6.4.1.1
   pyruvate + ATP + bicarbonate <=> H(+) + oxaloacetate + ADP + phosphate  (intracellular)
   Genes: PYC2 [CD36_43660]

19. phosphate:oxaloacetate carboxy-lyase (adding phosphate;phosphoenolpyruvate-forming) (MNXR4381_i), EC 4.1.1.31
   H(+) + oxaloacetate + phosphate <=> CO(2) + H2O + phosphoenolpyruvate  (intracellular)
   Genes: PCK1 [CD36_25230]

20. pyruvate:ferredoxin 2-oxidoreductase (CoA-acetylating) (MNXR56605_i), EC 1.2.7.-, 1.2.7.1
   H(+) + CO(2) + reduced ferredoxin + acetyl-CoA(4-) <=> CoA + oxidized ferredoxin + pyruvate  (intracellular)
   Genes: LPD1 [CD36_33030] or PDB1 [CD36_43720] or PDA1 [CD36_46580] or LAT1 [CD36_71470]

21. 2-oxoglutarate:ferredoxin oxidoreductase (decarboxylating) (MNXR3972_i), EC 1.2.7.3
   2 H(+) + CO(2) + 2 reduced ferredoxin + succinyl-CoA(5-) <=> CoA + 2 oxidized ferredoxin + 2-oxoglutarate  (intracellular)
   Genes: LPD1 [CD36_33030] or KGD2 [CD36_33050] or KGD1 [CD36_80800]

22. ATP:pyruvate,water phosphotransferase (MNXR4414_i), EC 2.7.9.2
   H2O + pyruvate + ATP <=> 2 H(+) + AMP + phosphoenolpyruvate + phosphate  (intracellular)
   Genes: CDC19 [CD36_19920]

Genes: ACS2, ACS1, LSC1, LSC2, FUM11, FUM12, ACO2, ACO1, MDH1-3, MDH1, MDH1-1, PYC2, ERG10, CD36_41510, IDP1, IDP2, IDH1, IDH2, ACC1, ALD6, CD36_24470, MET13, MIS12, MIS11, CD36_44370, ADE8, ADE17, LPD1, PDB1, PDA1, LAT1, CIT1, PCK1, CDC19, KGD2, KGD1, CD36_03670, SDH1, CD36_16550, SDH2, SDH12, SDH4